Lyases: carbon-oxygen lyases (EC 4.2) in the metabolic network seed_Seed272560_3 of Burkholderia pseudomallei (strain K96243)

- carbonate hydro-lyase (carbon-dioxide-forming) (rxn00102): hydrogencarbonate + H(+) <=> CO2 + H2O [cytoplasm]. Genes: peg.2906 or peg.3553 or peg.5377. EC 4.2.1.1
- D-erythro-1-(Imidazol-4-yl)glycerol 3-phosphate hydro-lyase (rxn02473): D-erythro-1-(imidazol-4-yl)glycerol 3-phosphate => 3-(imidazol-4-yl)-2-oxopropyl phosphate + H2O [cytoplasm]. Genes: peg.5240. EC 4.2.1.19
- glycerone-phosphate phosphate-lyase (methylglyoxal-forming) (rxn00748): dihydroxyacetone phosphate => methylglyoxal + phosphate [cytoplasm]. Genes: peg.3518. EC 4.2.3.3
- 5-aminolevulinate hydro-lyase (adding 5-aminolevulinate and cyclizing; porphobilinogen-forming) (rxn00029): 2 5-aminolevulinate => H(+) + porphobilinogen + 2 H2O [cytoplasm]. Genes: peg.5394. EC 4.2.1.24
- 4a-hydroxytetrahydrobiopterin hydro-lyase (rxn03236): (4aS,6R)-4a-hydroxy-L-erythro-5,6,7,8-tetrahydrobiopterin <=> (6R)-L-erythro-6,7-dihydrobiopterin + H2O [cytoplasm]. Genes: peg.5412. EC 4.2.1.96
- O-phospho-L-homoserine phosphate-lyase (adding water;L-threonine-forming) (rxn01069): O-phospho-L-homoserine + H2O => L-threonine + phosphate [cytoplasm]. Genes: peg.4196. EC 4.2.3.1
- Hydroxymethylbilane hydro-lyase(cyclizing) (rxn02264): uroporphyrinogen III + H2O <=> hydroxymethylbilane [cytoplasm]. Genes: peg.3126. EC 4.2.1.75
- (S)-3-Hydroxytetradecanoyl-CoA hydro-lyase (rxn03241): (2E)-tetradecenoyl-CoA + H2O <=> (3S)-hydroxytetradecanoyl-CoA [cytoplasm]. Genes: peg.3997 or peg.2437 or peg.2435 or peg.3037 or peg.4076 or peg.2954 or (peg.981 and peg.982). EC 4.2.1.17
- 4-methyl-3-hydroxy-hexanoyl-ACP hydro-lyase (rxn05361): 4-methyl-3-hydroxy-hexanoyl-ACP <=> 4-methyl-trans-hex-2-enoyl-ACP + H2O [cytoplasm]. Genes: peg.4467. EC 4.2.1.0
- 6-methyl-3-hydroxy-octanoyl-ACP hydro-lyase (rxn05365): 6-methyl-3-hydroxy-octanoyl-ACP <=> 6-methyl-trans-oct-2-enoyl-ACP + H2O [cytoplasm]. Genes: peg.4467. EC 4.2.1.0
- 8-methyl-3-hydroxy-decanoyl-ACP hydro-lyase (rxn05369): 8-methyl-3-hydroxy-decanoyl-ACP <=> 8-methyl-trans-dec-2-enoyl-ACP + H2O [cytoplasm]. Genes: peg.4467. EC 4.2.1.0
- 10-methyl-3-hydroxy-dodecanoyl-ACP hydro-lyase (rxn05373): 10-methyl-trans-dodec-2-enoyl-ACP + H2O <=> 10-methyl-3-hydroxy-dodecanoyl-ACP [cytoplasm]. Genes: peg.4467. EC 4.2.1.0
- 12-methyl-3-hydroxy-tetra-decanoyl-ACP hydro-lyase (rxn05377): 12-methyl-trans-tetra-dec-2-enoyl-ACP + H2O <=> 12-methyl-3-hydroxy-tetra-decanoyl-ACP [cytoplasm]. Genes: peg.4467. EC 4.2.1.0
- 14-methyl-3-hydroxy-hexa-decanoyl-ACP hydro-lyase (rxn05381): 14-methyl-trans-hexa-dec-2-enoyl-ACP + H2O <=> 14-methyl-3-hydroxy-hexa-decanoyl-ACP [cytoplasm]. Genes: peg.4467. EC 4.2.1.0
- 5-methyl-3-hydroxy-hexanoyl-ACP hydro-lyase (rxn05386): 5-methyl-3-hydroxy-hexanoyl-ACP <=> 5-methyl-trans-hex-2-enoyl-ACP + H2O [cytoplasm]. Genes: peg.4467. EC 4.2.1.0
- 7-methyl-3-hydroxy-octanoyl-ACP hydro-lyase (rxn05390): 7-methyl-3-hydroxy-octanoyl-ACP <=> 7-methyl-trans-oct-2-enoyl-ACP + H2O [cytoplasm]. Genes: peg.4467. EC 4.2.1.0
- 9-methyl-3-hydroxy-decanoyl-ACP hydro-lyase (rxn05394): 9-methyl-3-hydroxy-decanoyl-ACP <=> 9-methyl-trans-dec-2-enoyl-ACP + H2O [cytoplasm]. Genes: peg.4467. EC 4.2.1.0
- 11-methyl-3-hydroxy-dodecanoyl-ACP hydro-lyase (rxn05398): 11-methyl-trans-dodec-2-enoyl-ACP + H2O <=> 11-methyl-3-hydroxy-dodecanoyl-ACP [cytoplasm]. Genes: peg.4467. EC 4.2.1.0
- 13-methyl-3-hydroxy-tetra-decanoyl-ACP hydro-lyase (rxn05402): 13-methyl-trans-tetra-dec-2-enoyl-ACP + H2O <=> 13-methyl-3-hydroxy-tetra-decanoyl-ACP [cytoplasm]. Genes: peg.4467. EC 4.2.1.0
- 15-methyl-3-hydroxy-hexa-decanoyl-ACP hydro-lyase (rxn05406): 15-methyl-trans-hexa-dec-2-enoyl-ACP + H2O <=> 15-methyl-3-hydroxy-hexa-decanoyl-ACP [cytoplasm]. Genes: peg.4467. EC 4.2.1.0
- 4-methyl-3-hydroxy-pentanoyl-ACP hydro-lyase (rxn05411): 4-methyl-3-hydroxy-pentanoyl-ACP <=> 4-methyl-trans-pent-2-enoyl-ACP + H2O [cytoplasm]. Genes: peg.4467. EC 4.2.1.0
- 6-methyl-3-hydroxy-heptanoyl-ACP hydro-lyase (rxn05415): 6-methyl-3-hydroxy-heptanoyl-ACP <=> 6-methyl-trans-hept-2-enoyl-ACP + H2O [cytoplasm]. Genes: peg.4467. EC 4.2.1.0
- 8-methyl-3-hydroxy-nonanoyl-ACP hydro-lyase (rxn05419): 8-methyl-3-hydroxy-nonanoyl-ACP <=> 8-methyl-trans-non-2-enoyl-ACP + H2O [cytoplasm]. Genes: peg.4467. EC 4.2.1.0
- 10-methyl-3-hydroxy-undecanoyl-ACP hydro-lyase (rxn05423): 10-methyl-trans-undec-2-enoyl-ACP + H2O <=> 10-methyl-3-hydroxy-undecanoyl-ACP [cytoplasm]. Genes: peg.4467. EC 4.2.1.0
- 12-methyl-3-hydroxy-tridecanoyl-ACP hydro-lyase (rxn05427): 12-methyl-trans-tridec-2-enoyl-ACP + H2O <=> 12-methyl-3-hydroxy-tridecanoyl-ACP [cytoplasm]. Genes: peg.4467. EC 4.2.1.0
- 14-methyl-3-hydroxy-pentadecanoyl-ACP hydro-lyase (rxn05431): 14-methyl-trans-pentadec-2-enoyl-ACP + H2O <=> 14-methyl-3-hydroxy-pentadecanoyl-ACP [cytoplasm]. Genes: peg.4467. EC 4.2.1.0
- trans-Octodec-2-enoyl-ACP hydro-lyase (rxn05462): 3-Hydroxyoctodecanoyl-ACP <=> trans-Octodec-2-enoyl-ACP + H2O [cytoplasm]. Genes: peg.4467. EC 4.2.1.0
- carbamate hydro-lyase (rxn05063): cyanate + H2O => carbamate [cytoplasm]. Genes: peg.5378. EC 4.2.1.104
- (2S,3R)-3-Hydroxybutane-1,2,3-tricarboxylate hydro-lyase (rxn03061): (2S,3R)-3-hydroxybutane-1,2,3-tricarboxylate <=> 2-methyl-cis-aconitate + H2O [cytoplasm]. Genes: peg.1775. EC 4.2.1.99
- prephenate hydro-lyase (decarboxylating; phenylpyruvate-forming) (rxn01000): H(+) + prephenate => CO2 + 3-phenylpyruvate + H2O [cytoplasm]. Genes: peg.4864 or peg.5295. EC 4.2.1.51
- (S)-3-Hydroxyisobutyryl-CoA hydro-lyase (rxn02949): 2-methylpropenoyl-CoA + H2O <=> (R)-3-hydroxy-isobutanoyl-CoA [cytoplasm]. Genes: peg.3997 or peg.2437 or peg.849 or peg.2435 or peg.3037 or peg.4076 or peg.2954 or (peg.981 and peg.982). EC 4.2.1.17
- R04132 (rxn02883): (4S)-4-hydroxy-2-oxoheptanedioate => (4Z)-2-oxohept-4-enedioate + H2O [cytoplasm]. Genes: peg.144. EC 4.2.1.163
- 2-Dehydro-3-deoxy-D-arabino-heptonate 7-phosphate phosphate-lyase (cyclyzing) (rxn02212): 7-phospho-2-dehydro-3-deoxy-D-arabino-heptonate => 3-dehydroquinate + phosphate [cytoplasm]. Genes: peg.5325. EC 4.2.3.4
- 3-Dehydroquinate hydro-lyase (rxn02213): 3-dehydroquinate => 3-dehydroshikimate + H2O [cytoplasm]. Genes: peg.842 or peg.5507. EC 4.2.1.10
- (S)-Hydroxyhexanoyl-CoA hydro-lyase (rxn03250): (2E)-hexenoyl-CoA + H2O <=> (3S)-hydroxyhexanoyl-CoA [cytoplasm]. Genes: peg.3997 or peg.2437 or peg.2435 or peg.3037 or peg.4076 or peg.2954 or (peg.981 and peg.982). EC 4.2.1.17
- (S)-3-Hydroxydodecanoyl-CoA hydro-lyase (rxn02911): (2E)-dodecenoyl-CoA + H2O <=> (3S)-3-hydroxydodecanoyl-CoA [cytoplasm]. Genes: peg.3997 or peg.2437 or peg.2435 or peg.3037 or peg.4076 or peg.2954 or (peg.981 and peg.982). EC 4.2.1.17
- citrate hydro-lyase (cis-aconitate-forming) (rxn00974): cis-aconitate + H2O <=> citrate [cytoplasm]. Genes: peg.1775. EC 4.2.1.3
- GDP-mannose 4,6-hydro-lyase (GDP-4-dehydro-6-deoxy-D-mannose-forming) (rxn00642): GDP-alpha-D-mannose => GDP-4-dehydro-alpha-D-rhamnose + H2O [cytoplasm]. Genes: peg.5478. EC 4.2.1.47
- isocitrate hydro-lyase (cis-aconitate-forming) (rxn01388): cis-aconitate + H2O <=> isocitrate(3-) [cytoplasm]. Genes: peg.1775. EC 4.2.1.3
- citrate hydroxymutase (rxn00973): citrate <=> isocitrate(3-) [cytoplasm]. Genes: peg.1775. EC 4.2.1.3
- 2-Hydroxybutane-1,2,3-tricarboxylate hydro-lyase (rxn03060): (2R,3S)-2-methylcitrate(3-) <=> 2-methyl-cis-aconitate + H2O [cytoplasm]. Genes: peg.1774 or peg.400. EC 4.2.1.79
- (S)-3-Hydroxyhexadecanoyl-CoA hydro-lyase (rxn03240): (2E)-hexadecenoyl-CoA + H2O <=> (3S)-hydroxyhexadecanoyl-CoA [cytoplasm]. Genes: peg.3997 or peg.2437 or peg.2435 or peg.3037 or peg.4076 or peg.2954 or (peg.981 and peg.982). EC 4.2.1.17
- 2-Isopropylmalate hydro-lyase (rxn02789): 2-isopropylmaleate + H2O <=> (2S)-2-isopropylmalate [cytoplasm]. Genes: peg.1754 or peg.1756. EC 4.2.1.33
- 3-Isopropylmalate hydro-lyase (rxn02811): 2-isopropylmaleate + H2O <=> (2R,3S)-3-isopropylmalate [cytoplasm]. Genes: peg.1754 and peg.1756. EC 4.2.1.33
- D-altronate hydro-lyase (2-dehydro-3-deoxy-D-gluconate-forming) (rxn01122): D-altronate => 2-dehydro-3-deoxy-D-gluconate + H2O [cytoplasm]. Genes: peg.421 and peg.422. EC 4.2.1.7
- D-gluconate hydro-lyase (2-dehydro-3-deoxy-D-gluconate-forming) (rxn01121): D-gluconate => 2-dehydro-3-deoxy-D-gluconate + H2O [cytoplasm]. Genes: peg.2582 or peg.2219. EC 4.2.1.39, 4.2.1.140, 4.2.1.82
- dTDPglucose 4,6-hydro-lyase (rxn01997): dTDP-alpha-D-glucose => dTDP-4-dehydro-6-deoxy-alpha-D-glucose + H2O [cytoplasm]. Genes: peg.5038. EC 4.2.1.46
- L-serine hydro-lyase [adding 1-C-(indol-3-yl)glycerol 3-phosphate; L-tryptophan and glyceraldehyde-3-phosphate-forming] (rxn01964): L-tryptophan + D-glyceraldehyde 3-phosphate + H2O <=> (1S,2R)-1-C-(indol-3-yl)glycerol 3-phosphate + L-serine [cytoplasm]. Genes: peg.1745 and peg.1747. EC 4.2.1.20
- L-serine hydro-lyase (adding indole; L-tryptophan-forming) (rxn00474): L-tryptophan + H2O <=> indole + L-serine [cytoplasm]. Genes: peg.1745 and peg.1747. EC 4.2.1.20
- (S)-Hydroxyoctanoyl-CoA hydro-lyase (rxn03247): (2E)-octenoyl-CoA + H2O <=> (3S)-hydroxyoctanoyl-CoA [cytoplasm]. Genes: peg.3997 or peg.2437 or peg.2435 or peg.3037 or peg.4076 or peg.2954 or (peg.981 and peg.982). EC 4.2.1.17
- (S)-Hydroxydecanoyl-CoA hydro-lyase (rxn03245): (3S)-hydroxydecanoyl-CoA <=> (2E)-decenoyl-CoA + H2O [cytoplasm]. Genes: peg.3997 or peg.2437 or peg.2435 or peg.3037 or peg.4076 or peg.2954 or (peg.981 and peg.982). EC 4.2.1.17
- 2,4,6/3,5-Pentahydroxycyclohexanone hydro-lyase (rxn02007): scyllo-inosose => 3D-3,5/4-trihydroxycyclohexane-1,2-dione + H2O [cytoplasm]. Genes: peg.3762. EC 4.2.1.44
- uracil hydro-lyase (adding D-ribose 5-phosphate;pseudouridine-5'-phosphate-forming) (rxn00776): alpha-D-ribofuranose 5-phosphate + Uracil <=> 2 H(+) + psi-UMP + H2O [cytoplasm]. Genes: (peg.1749 and peg.3679) or (peg.3238 and peg.3679) or (peg.3303 and peg.3684 and peg.4384 and peg.4969). EC 4.2.1.70
- (R)-2,3-Dihydroxy-3-methylpentanoate hydro-lyase (rxn03437): (2R,3R)-2,3-dihydroxy-3-methylpentanoate => (S)-3-methyl-2-oxopentanoate + H2O [cytoplasm]. Genes: peg.3366. EC 4.2.1.9
- (2S,3S)-3-Hydroxy-2-methylbutanoyl-CoA hydro-liase (rxn02934): (2E)-2-methylbut-2-enoyl-CoA + H2O <=> (2S,3S)-3-hydroxy-2-methylbutanoyl-CoA [cytoplasm]. Genes: peg.3997 or peg.2767 or peg.2437 or peg.2435 or peg.3037 or peg.4076 or peg.2954 or (peg.981 and peg.982). EC 4.2.1.17
- R02601 (rxn01893): (2E)-2-hydroxypenta-2,4-dienoate + H2O => (S)-4-hydroxy-2-oxopentanoate [cytoplasm]. Genes: peg.1133. EC 4.2.1.80
- 4,5-Dihydro-4-oxo-5-imidazolepropanoate hydro-lyase (rxn02085): trans-urocanate + H(+) + H2O <=> 3-(4-oxo-4,5-dihydro-1H-imidazol-5-yl)propanoic acid [cytoplasm]. Genes: peg.4306 or peg.4704. EC 4.2.1.49
- (S)-3-Hydroxybutanoyl-CoA hydro-lyase (rxn02167): (3S)-3-hydroxybutanoyl-CoA <=> (2E)-butenoyl-CoA + H2O [cytoplasm]. Genes: peg.3997 or peg.2437 or peg.2435 or peg.3037 or peg.4076 or peg.2954 or (peg.981 and peg.982). EC 4.2.1.17
- (S)-3-Hydroxy-3-methylglutaryl-CoA hydro-lyase (trans-3-methylglutaconyl-CoA-forming) (rxn01504): (3S)-3-hydroxy-3-methylglutaryl-CoA <=> 3-methyl-(2E)-glutaconyl-CoA + H2O [cytoplasm]. Genes: peg.1470. EC 4.2.1.18
- 6-Phospho-D-gluconate hydro-lyase(2-dehydro-3-deoxy-6-phospho-D-gluconate-forming) (rxn01477): 6-phospho-D-gluconate => 2-dehydro-3-deoxy-6-phospho-D-gluconate + H2O [cytoplasm]. Genes: peg.5274. EC 4.2.1.12
- (S)-malate hydro-lyase (fumarate-forming) (rxn00799): (S)-malate <=> fumarate + H2O [cytoplasm]. Genes: peg.37 or peg.4987. EC 4.2.1.2
- O-Phospho-4-hydroxy-L-threonine phospho-lyase (adding water) (rxn03446): 4-(phosphooxy)-L-threonine + H2O => 4-hydroxy-L-threonine + phosphate [cytoplasm]. Genes: peg.4196. EC 4.2.3.1
- 5-O-(1-Carboxyvinyl)-3-phosphoshikimate phosphate-lyase (chorismate-forming) (rxn01255): 5-O-(1-carboxyvinyl)-3-phosphoshikimate => chorismate + phosphate [cytoplasm]. Genes: peg.3727. EC 4.2.3.5
- 2,3-Dihydroxy-3-methylbutanoate hydro-lyase (rxn00898): (2R)-2,3-dihydroxy-3-methylbutanoate => 3-methyl-2-oxobutanoate + H2O [cytoplasm]. Genes: peg.3366. EC 4.2.1.9
- 2-phospho-D-glycerate hydro-lyase (phosphoenolpyruvate-forming) (rxn00459): (2R)-2-phosphoglycerate <=> phosphoenolpyruvate + H2O [cytoplasm]. Genes: peg.4573. EC 4.2.1.11
